MapMan bin: Cytoskeleton organisation > nuclear dynamics > nuclear movement > SUN-WIP cytoskeleton-nucleoskeleton-linker complex
Species: Saccharum spontaneum
Database: MapMan bin assignment (PLAZA 5.0)
Identifier: 20.4.2.1
Parent bin: Cytoskeleton organisation > nuclear dynamics > nuclear movement
Child terms with annotated genes: Cytoskeleton organisation > nuclear dynamics > nuclear movement > SUN-WIP cytoskeleton-nucleoskeleton-linker complex > inner nuclear envelope component Cter-SUN (9); Cytoskeleton organisation > nuclear dynamics > nuclear movement > SUN-WIP cytoskeleton-nucleoskeleton-linker complex > outer nuclear envelope component WIP (12)

Cytoskeleton organisation > nuclear dynamics > nuclear movement > SUN-WIP cytoskeleton-nucleoskeleton-linker complex > inner nuclear envelope component Cter-SUN (9):
- Sspon.03G0016920-1A
- Sspon.03G0016920-2B
- Sspon.03G0016920-3C
- Sspon.03G0016920-4D
- Sspon.04G0016510-1A
- Sspon.04G0016510-1T
- Sspon.04G0016510-2B
- Sspon.04G0016510-3C
- Sspon.04G0016510-4D

Cytoskeleton organisation > nuclear dynamics > nuclear movement > SUN-WIP cytoskeleton-nucleoskeleton-linker complex > outer nuclear envelope component WIP (12):
- Sspon.02G0012130-4D
- Sspon.06G0019390-1B
- Sspon.02G0012130-2B
- Sspon.02G0012130-3C
- Sspon.05G0009330-2B
- Sspon.02G0012130-1A
- Sspon.06G0000910-1A
- Sspon.05G0009330-1A
- Sspon.05G0009330-4D
- Sspon.05G0009330-1P
- Sspon.06G0000910-2D
- Sspon.05G0009330-3C
